Pathway: Virion - Human immunodeficiency virus - Aquila chrysaetos chrysaetos (golden eagle)
KEGG pathway achc03260
Organism: Aquila chrysaetos chrysaetos (golden eagle) (Eukaryotes > Animals > Birds > Accipitriformes)
Genes are placed on KEGG's reference pathway by orthology. The organism may not use every step.
Class: Genetic Information Processing > Information processing in viruses

Genes
CD4 (115344140): T-cell surface glycoprotein CD4 [K06454]
115339707: C-C chemokine receptor type 2-like [K04180]
115339708: C-C chemokine receptor type 5-like isoform X2 [K04180]
CXCR4 (115342992): C-X-C chemokine receptor type 4 [K04189]
115348172: hepatic lectin-like isoform X1 [K06563]
115337914: killer cell lectin-like receptor subfamily F member 1
